N(7)-methylguanine-tRNA biosynthesis in Novimethylophilus kurashikiensis

Class: tRNA modification. Proteins placed by automatic annotation (unreviewed entries).

Member: tRNA (guanine(46)-N(7))-methyltransferase (EC 2.1.1.33). Genes: trmB (NMK_1096, A0A2R5F5Y2)
  guanosine(46) in tRNA + S-adenosyl-L-methionine = N(7)-methylguanosine(46) in tRNA + S-adenosyl-L-homocysteine [RHEA:42708]
